# Sulfur metabolism - Lysinibacillus pakistanensis
KEGG pathway lpak00920
Organism: Lysinibacillus pakistanensis (Prokaryotes > Bacteria > Bacilli > Lysinibacillus)
The steps and any description are KEGG's general ones. This genome's genes are matched to them by orthology.
Class: Metabolism > Energy metabolism

Assimilatory sulfate reduction, sulfate => H2S (module M00176, complete in this genome)
1. Sulfate <=> Adenylyl sulfate. ATP + Sulfate <=> Diphosphate + Adenylyl sulfate (R00529, EC 2.7.7.4). Catalysed by sulfate adenylyltransferase: sat (GDS87_19035).
2. Adenylyl sulfate => 3'-Phosphoadenylyl sulfate. ATP + Adenylyl sulfate <=> ADP + 3'-Phosphoadenylyl sulfate (R00509, EC 2.7.1.25). Catalysed by adenylylsulfate kinase: cysC (GDS87_19030).
3. 3'-Phosphoadenylyl sulfate => Sulfite. Thioredoxin + 3'-Phosphoadenylyl sulfate <=> Thioredoxin disulfide + Sulfite + Adenosine 3',5'-bisphosphate (R02021, EC 1.8.4.8). Catalysed by phosphoadenosine phosphosulfate reductase: GDS87_19045.
4. Sulfite <=> Hydrogen sulfide. Hydrogen sulfide + 3 NADP+ + 3 H2O <=> Sulfite + 3 NADPH + 3 H+ (R00858, EC 1.8.1.2). Catalysed by sulfite reductase (NADPH) flavoprotein alpha-component: GDS87_19160; sulfite reductase (NADPH) hemoprotein beta-component: cysI (GDS87_19155).

Cysteine biosynthesis, serine => cysteine (module M00021, complete in this genome)
1. L-Serine => O-Acetyl-L-serine. L-Serine + Acetyl-CoA <=> O-Acetyl-L-serine + CoA (R00586, EC 2.3.1.30). Catalysed by serine O-acetyltransferase: cysE (GDS87_23625).
2. O-Acetyl-L-serine + Hydrogen sulfide => L-Cysteine. O-Acetyl-L-serine + Hydrogen sulfide <=> L-Cysteine + Acetate (R00897, EC 2.5.1.47). Catalysed by cysteine synthase: cysK (GDS87_00515), GDS87_16325.

Further reactions
Thiosulfate => Tetrathionate. 2 Thiosulfate + 2 Ferricytochrome c <=> Tetrathionate + 2 Ferrocytochrome c (R00029, EC 1.8.2.2). Catalysed by thiosulfate dehydrogenase: GDS87_22350.
3'-Phosphoadenylyl sulfate => Adenylyl sulfate. 3'-Phosphoadenylyl sulfate + H2O <=> Adenylyl sulfate + Orthophosphate (R00508, EC 3.1.3.7). Catalysed by bifunctional oligoribonuclease and PAP phosphatase NrnA: GDS87_18000.
O-Succinyl-L-homoserine + Hydrogen sulfide => Succinate + L-Homocysteine. O-Succinyl-L-homoserine + Hydrogen sulfide <=> L-Homocysteine + Succinate (R01288, EC 2.5.1.48). Catalysed by cystathionine gamma-synthase: GDS87_14195.
Thiosulfate => Sulfite. Thiosulfate + Cyanide ion <=> Sulfite + Thiocyanate (R01931, EC 2.8.1.1). Catalysed by thiosulfate/3-mercaptopyruvate sulfurtransferase: GDS87_08750.
L-Homoserine => O-Succinyl-L-homoserine. Succinyl-CoA + L-Homoserine <=> CoA + O-Succinyl-L-homoserine (R01777, EC 2.3.1.46). Catalysed by homoserine O-acetyltransferase/O-succinyltransferase: GDS87_13825; homoserine O-succinyltransferase/O-acetyltransferase: metA (GDS87_12845).
Alkanesulfonate => Sulfite. Alkanesulfonate + Reduced FMN + Oxygen <=> Aldehyde + FMN + Sulfite + H2O (R07210, EC 1.14.14.5). Catalysed by FMN reductase: GDS87_02280, ssuE (GDS87_04005), GDS87_14475.
Methanesulfonic acid => Sulfite. Methanesulfonic acid + Reduced FMN + Oxygen <=> FMN + Sulfite + H2O + Formaldehyde (R10206, EC 1.14.14.34, 1.14.14.5). Catalysed by FMN reductase: GDS87_02280, ssuE, GDS87_14475.

Other genes on the map
GDS87_19050: sulfate ABC transporter substrate-binding protein [K23163]
cysT (GDS87_19055): sulfate ABC transporter permease subunit CysT [K02046]
cysW (GDS87_19060): sulfate ABC transporter permease subunit CysW [K02047]
cysA (GDS87_19065): sulfate ABC transporter ATP-binding protein [K02045; EC 7.3.2.3]

Modules complete in this genome
Cysteine biosynthesis, serine => cysteine (M00021)
Assimilatory sulfate reduction, sulfate => H2S (M00176)
